Pantothenate and CoA biosynthesis - Candidatus Wolbachia massiliensis
KEGG pathway wms00770
Organism: Candidatus Wolbachia massiliensis (Prokaryotes > Bacteria > Alphaproteobacteria > Wolbachia)
The steps and any description are KEGG's general ones. This genome's genes are matched to them by orthology.
Only part of this genome's gene assignments is listed here.
Class: Metabolism > Metabolism of cofactors and vitamins

Reactions
Pantetheine 4'-phosphate <=> Dephospho-CoA. ATP + Pantetheine 4'-phosphate <=> Diphosphate + Dephospho-CoA (R03035, EC 2.7.7.3). Catalysed by pantetheine-phosphate adenylyltransferase: coaD (ID128_05105).
Dephospho-CoA => CoA. ATP + Dephospho-CoA <=> ADP + CoA (R00130, EC 2.7.1.24). Catalysed by dephospho-CoA kinase: coaE (ID128_05665).
